Coenzyme A biosynthesis in Macrococcus brunensis

Class: Cofactor biosynthesis. Proteins placed by automatic annotation (unreviewed entries).

Sub-pathway: CoA from (R)-pantothenate
Step 3 of 5: phosphopantothenoylcysteine decarboxylase (EC 4.1.1.36); phosphopantothenate--cysteine ligase (CTP) (EC 6.3.2.5). Genes: coaBC (ERX27_01220, A0A4R6BFT7)
  N-[(R)-4-phosphopantothenoyl]-L-cysteine + H(+) = (R)-4'-phosphopantetheine + CO2 [RHEA:16793]
  (R)-4'-phosphopantothenate + L-cysteine + CTP = N-[(R)-4-phosphopantothenoyl]-L-cysteine + CMP + diphosphate + H(+) [RHEA:19397]
Step 4 of 5: pantetheine-phosphate adenylyltransferase (EC 2.7.7.3). Genes: coaD (ERX27_01445, A0A4R6BFZ8)
  (R)-4'-phosphopantetheine + ATP + H(+) = 3'-dephospho-CoA + diphosphate [RHEA:19801]
Step 5 of 5: dephospho-CoA kinase (EC 2.7.1.24). Genes: coaE (ERX27_01955, A0A4R6BFC2)
  3'-dephospho-CoA + ATP = ADP + CoA + H(+) [RHEA:18245]
